L-phenylalanine biosynthesis in Chlorobaculum thiosulfatiphilum

Class: Amino-acid biosynthesis. Proteins placed by automatic annotation (unreviewed entries).

Sub-pathway: phenylpyruvate from prephenate
Step 1 of 1: prephenate dehydratase (EC 4.2.1.51). Genes: pheA (FGF66_03190, A0A5C4S932)
  prephenate + H(+) = 3-phenylpyruvate + CO2 + H2O [RHEA:21648]
